Glycine, serine and threonine metabolism in Streptomyces pluripotens MUSC 135
Subsystem of EMBL GEMs Streptomyces pluripotens MUSC 135, a genome-scale metabolic model of Streptomyces pluripotens MUSC 135. It holds 3 reactions and 4 genes.
The model file names no subsystems; reactions are grouped by the subsystem or pathway that their identifiers have in BiGG, VMH, KEGG or MetaCyc, so a group may be only a fragment of its pathway.

1. Betaine-aldehyde dehydrogenase (BETALDHx), EC 1.2.1.8
   Betaine aldehyde + H2O + NAD+ → Glycine betaine + 2 H+ + NADH  (cytosol)
   Genes: WP_039652851.1 or WP_039654458.1

2. L-cysteine (CYS), EC 4.2.1.22
   Hydrogen sulfide + L-Serine → L-Cysteine + H2O  (cytosol)
   Genes: WP_039648658.1

3. Glycine-cleavage complex (GCCa), EC 1.4.4.2
   Glycine + H+ + Lipoylprotein → CO2 + S Aminomethyldihydrolipoylprotein  (cytosol)
   Genes: WP_043406761.1